EMBL GEMs Pseudomonas psychrotolerans PRS08 11306: Glycolysis
Organism: Pseudomonas psychrotolerans PRS08 11306
3 reactions and 4 genes.
The model file names no subsystems; reactions are grouped by the subsystem or pathway that their identifiers have in BiGG, VMH, KEGG or MetaCyc, so a group may be only a fragment of its pathway.

1. Dehydrogluconokinase (2DHGLCK), EC 2.7.1.13
   ATP + 2 H+ + 2-Dehydro-D-gluconate => ADP + 6-Phospho-2-dehydro-D-gluconate  (cytosol)
   Genes: WP_058785209.1

2. Phosphogluconate 2 dehydrogenase (PGLCNDH), EC 1.1.1.43
   NADPH + 6-Phospho-2-dehydro-D-gluconate <=> 6-Phospho-D-gluconate + 2 H+ + NADP+  (cytosol)
   Genes: WP_074529545.1

3. GADktpp, EC 1.1.99.3
   FAD [cytosol] + D-Gluconate [periplasm] <=> FADH2 [cytosol] + 2-Dehydro-D-gluconate [periplasm]
   Genes: WP_074529095.1 and WP_074529096.1

Genes: WP_058785209.1, WP_074529095.1, WP_074529096.1, WP_074529545.1